adenosine ribonucleotides de novo biosynthesis

Organism: Elaeis guineensis
Source: OilpalmCyc enzyme list, placed on PMN pathways by enzyme name (computationally predicted pathway/genome database)

Reaction steps:
1. L-aspartate + IMP + GTP => adenylosuccinate + phosphate + GDP + 2 H+ (EC 6.3.4.4; ADENYLOSUCCINATE-SYNTHASE-RXN)
   enzyme: adenylosuccinate synthetase, encoded by p5.00_sc00067_p0017, p5.00_sc00354_p0005, p5.00_sc00635_p0002
2. adenylosuccinate => AMP + fumarate (EC 4.3.2.2; AMPSYN-RXN)
   enzyme: adenylosuccinate lyase, encoded by p5.00_sc00007_p0231
3. ATP + AMP <=> 2 ADP (EC 2.7.4.3; ADENYL-KIN-RXN)
   enzyme: adenylate kinase, encoded by p5.00_sc00051_p0112, p5.00_sc00013_p0204, p5.00_sc00014_p0112, p5.00_sc00192_p0023, p5.00_sc00074_p0070, p5.00_sc00074_p0071, p5.00_sc00017_p0046, p5.00_sc00037_p0023, p5.00_sc00780_p0001, p5.00_sc00006_p0049, p5.00_sc01259_p0003

Genes (15): p5.00_sc00067_p0017, p5.00_sc00354_p0005, p5.00_sc00635_p0002, p5.00_sc00007_p0231, p5.00_sc00051_p0112, p5.00_sc00013_p0204, p5.00_sc00014_p0112, p5.00_sc00192_p0023, p5.00_sc00074_p0070, p5.00_sc00074_p0071, p5.00_sc00017_p0046, p5.00_sc00037_p0023, p5.00_sc00780_p0001, p5.00_sc00006_p0049, p5.00_sc01259_p0003

Identifier: PWY-7219
Pathway class: Purine Riboucleotide De Novo Biosynthesis
Part of: superpathway of purine nucleotides de novo biosynthesis I; superpathway of adenosine nucleotides de novo biosynthesis I
Linked pathways: IMP -> Inosine-5'-phosphate Biosynthesis; L-aspartate -> L-aspartate biosynthesis; ADP -> ATP biosynthesis -> adenosine deoxyribonucleotides de novo biosynthesis I
Evidence in the reference record: experimental

Summary (from the reference record of this pathway):
The first purine nucleotide that is synthesized de novo is IMP (IMP). IMP is converted to adenylo-succinate by the enzyme adenylosuccinate synthetase, and the later is converted to the first adenosine nucleotide, AMP (AMP), by the action of adenylosuccinate lyase. AMP is phosphorylated to ADP and subsequently to ATP. The first reaction is catalyzed by adenylate kinase. Reactions that convert ADP to ATP are numerous and found in multiple pathways, including fueling pathways such as anaerobic respiration, TCA-cycle based aerobic respiration, fermentation, and glycolysis. However, a major source for this conversion is the ATP synthase complex, which is membrane bound and utilizes the proton gradient across membranes to phosphorylate ADP. This is the reaction depicted in this pathway. ADP can also be converted to the deoxy form. In bacterial systems genetic studies indicate that the majority of de novo purine biosynthetic genes are unlinked but may act as a single unit of regulation controlled by the `purR' repressor protein [PMID 2404765].
